# Protein modification > phosphorylation > protein aspartate phosphatase superfamily > FCP phosphatase families > subcluster E phosphatase

Organism: Avicennia marina
Source: MapMan bin assignment (PLAZA 5.0)

Genes assigned to this bin (2):
- MSTRG.27334
- MSTRG.204

Identifier: 18.4.26.1.3
Parent bin: Protein modification > phosphorylation > protein aspartate phosphatase superfamily > FCP phosphatase families
